Organism: Carica papaya
Source: MapMan bin assignment (PLAZA 5.0)

Squalene synthase (3):
Cpa.g.sc150.32, Cpa.g.sc150.33, Cpa.g.sc150.34

Squalene epoxidase (2):
Cpa.g.sc160.28, Cpa.g.sc129.68

Synthase (2):
Cpa.g.sc91.47, Cpa.g.sc91.50

MapMan bin: Secondary metabolism > terpenoids > cycloartenol biosynthesis
Identifier: 9.1.5
Parent bin: Secondary metabolism > terpenoids
Child terms with annotated genes: Secondary metabolism > terpenoids > cycloartenol biosynthesis > squalene synthase (3); Secondary metabolism > terpenoids > cycloartenol biosynthesis > squalene epoxidase (2); Secondary metabolism > terpenoids > cycloartenol biosynthesis > cycloartenol synthase (2)
